A KEGG organism pathway
Organism: Vagococcus hydrophili (Prokaryotes > Bacteria > Bacilli > Vagococcus)
The steps and any description are KEGG's general ones. This genome's genes are matched to them by orthology.

Genes
  G7082_07865: endonuclease MutS2 [K07456]
  G7082_09935: endonuclease MutS2 [K07456]
  mutL (G7082_03855): DNA mismatch repair endonuclease MutL [K03572]
  G7082_07485: UvrD-helicase domain-containing protein [K03657; EC 5.6.2.4]
  pcrA (G7082_11770): DNA helicase PcrA [K03657; EC 5.6.2.4]
  G7082_02820: exodeoxyribonuclease VII large subunit [K03601; EC 3.1.11.6]
  G7082_02815: exodeoxyribonuclease VII small subunit [K03602; EC 3.1.11.6]
  recJ (G7082_11315): single-stranded-DNA-specific exonuclease RecJ [K07462; EC 3.1.-.-]
  ssb (G7082_05110): single-stranded DNA-binding protein [K03111]
  dnaE (G7082_13185): DNA polymerase III subunit alpha [K02337; EC 2.7.7.7]
  dnaN (G7082_05225): DNA polymerase III subunit beta [K02338; EC 2.7.7.7]
  dnaX (G7082_00600): DNA polymerase III subunit gamma/tau [K02343; EC 2.7.7.7]
  holA (G7082_14055): DNA polymerase III subunit delta [K02340; EC 2.7.7.7]
  G7082_00575: DNA polymerase III subunit delta' [K02341; EC 2.7.7.7]
  G7082_06995: 3'-5' exonuclease [K02342; EC 2.7.7.7]
  ligA (G7082_11775): NAD-dependent DNA ligase LigA [K01972; EC 6.5.1.2]

This pathway is Mismatch repair - Vagococcus hydrophili.
KEGG pathway vhy03430
Class: Genetic Information Processing > Replication and repair
